Pathway: Sulfur relay system - Gordonia phthalatica
KEGG pathway goq04122
Organism: Gordonia phthalatica (Prokaryotes > Bacteria > Actinomycetota > Gordonia)
Derived from the reference map by orthology, which does not show that the pathway is active here.
Only part of this genome's gene assignments is listed here.
Class: Genetic Information Processing > Folding, sorting and degradation

Ubiquitin and ubiquitin-like proteins (Ubls) are signalling messengers that control many cellular functions, such as cell proliferation, apoptosis, and DNA repair. It is suggested that Ub-protein modification evolved from prokaryotic sulfurtransfer systems. Molybdenum cofactor (Moco) and thiamin are sulfur-containing cofactors whose biosynthesis includes a key sulfur transfer step that uses unique sulfur carrier proteins, MoaD and ThiS. Ubiquitin, MoaD, and ThiS are all structurally related proteins whose C-termini are activated through adenylation by homologous E1-like enzymes. s2T biosynthesis may share similar chemistry with Moco and thiamin synthesis. In Saccharomyces cerevisiae, Urm1 and Uba4 function as part of a ubl protein conjugation system, though they have sequence homology to bacterial sulfur-transfer enzymes and the ability to function in sulfur transfer.

[Genes]
cysM (ACH46_07410): [CysO sulfur-carrier protein]-thiocarboxylate-dependent cysteine synthase [K21148; EC 2.5.1.113]
